Organism: Citrus clementina. PlantSEED functional roles with their genes and reactions; genes were assigned by protein similarity to curated Arabidopsis enzymes.

Malonyl CoA-acyl carrier protein transacylase (EC 2.3.1.39)
  genes: Ciclev10028558m
  H+ + Malonyl-CoA + ACP <=> CoA + Malonyl-acyl-carrierprotein-
3-oxoacyl-[acyl-carrier-protein] synthase, KASII (EC 2.3.1.179)
  genes: Ciclev10027447m, Ciclev10027240m, Ciclev10025676m, Ciclev10007846m, Ciclev10027465m, Ciclev10025485m
  2 H+ + Malonyl-CoA + Palmitoyl-ACP <=> CoA + CO2 + 3-Oxostearoyl-[acp]

PlantSEED subsystem: Fatty acid biosynthesis (mitochondrial).
Class: Fatty acids
MetaCyc pathways covered: fatty acid biosynthesis (plant mitochondria)